Organism: Triticum aestivum
Source: MapMan bin assignment (PLAZA 5.0)

Genes assigned to this bin (3):
- LOC123060537 (NADH-cytochrome b5 reductase-like protein)
- LOC123069096 (NADH-cytochrome b5 reductase-like protein)
- LOC123077615 (NADH-cytochrome b5 reductase-like protein)

MapMan bin: Enzyme classification > EC_1 oxidoreductases > EC_1.6 oxidoreductase acting on NADH or NADPH
Identifier: 50.1.6
Parent bin: Enzyme classification > EC_1 oxidoreductases
